(R)-pantothenate biosynthesis in Achromobacter insuavis

Class: Cofactor biosynthesis. Proteins placed by automatic annotation (unreviewed entries).

Sub-pathway: (R)-pantoate from 3-methyl-2-oxobutanoate
Step 1 of 2: 3-methyl-2-oxobutanoate hydroxymethyltransferase (EC 2.1.2.11). Genes: panB (LMG26845_02499, A0A6J5A343)
  (6R)-5,10-methylene-5,6,7,8-tetrahydrofolate + 3-methyl-2-oxobutanoate + H2O = 2-dehydropantoate + (6S)-5,6,7,8-tetrahydrofolate [RHEA:11824]
Step 2 of 2: 2-dehydropantoate 2-reductase (EC 1.1.1.169). Genes: odh (LMG26845_03679, A0A6J5AT26), LMG26845_04292 (A0A6J5IGZ4)
  (R)-pantoate + NADP(+) = 2-dehydropantoate + NADPH + H(+) [RHEA:16233]

Sub-pathway: beta-alanine from L-aspartate
Step 1 of 1: aspartate 1-decarboxylase (EC 4.1.1.11). Genes: panD (LMG26845_00553, A0A6J4ZI49)
  L-aspartate + H(+) = beta-alanine + CO2 [RHEA:19497]

Sub-pathway: (R)-pantothenate from (R)-pantoate and beta-alanine
Step 1 of 1: pantoate--beta-alanine ligase (AMP-forming) (EC 6.3.2.1). Genes: panC (LMG26845_04370, A0A6J5AXM2)
  (R)-pantoate + beta-alanine + ATP = (R)-pantothenate + AMP + diphosphate + H(+) [RHEA:10912]
